1-deoxy-D-xylulose 5-phosphate biosynthesis in Parasutterella excrementihominis YIT 11859

Class: Metabolic intermediate biosynthesis. Proteins placed by automatic annotation (unreviewed entries).

Sub-pathway: 1-deoxy-D-xylulose 5-phosphate from D-glyceraldehyde 3-phosphate and pyruvate
Step 1 of 1: 1-deoxy-D-xylulose-5-phosphate synthase (EC 2.2.1.7). Genes: dxs (HMPREF9439_02250, F3QMS1)
  D-glyceraldehyde 3-phosphate + pyruvate + H(+) = 1-deoxy-D-xylulose 5-phosphate + CO2 [RHEA:12605]

Not placed at a step:
Other members. Genes: HMPREF9439_00144 (F3QGV4)
